Taurine and hypotaurine metabolism - Anastrepha ludens (Mexican fruit fly)
KEGG pathway alud00430
Organism: Anastrepha ludens (Mexican fruit fly) (Eukaryotes > Animals > Insects > Diptera)
Derived from the reference map by orthology, which does not show that the pathway is active here.
Class: Metabolism > Metabolism of other amino acids

## Reactions
* L-Cysteine => 3-Sulfino-L-alanine. L-Cysteine + Oxygen <=> 3-Sulfino-L-alanine (R00893, EC 1.13.11.20). Catalysed by cysteine dioxygenase: 128866191.
* L-Cysteate => Taurine. L-Cysteate <=> Taurine + CO2 (R01682, EC 4.1.1.15, 4.1.1.29). Catalysed by glutamate decarboxylase: Gad1 (128862580); sulfinoalanine decarboxylase / aspartate 1-decarboxylase: 128861124, black (128863823).
* Taurine => 5-L-Glutamyl-taurine. (5-L-Glutamyl)-peptide + Taurine <=> Peptide + 5-L-Glutamyl-taurine (R01687, EC 2.3.2.2). Catalysed by gamma-glutamyltranspeptidase / glutathione hydrolase / leukotriene-C4 hydrolase: 128856800, 128858227, 128858229, 128858687.
* 3-Sulfino-L-alanine => Hypotaurine. 3-Sulfino-L-alanine <=> Hypotaurine + CO2 (R02466, EC 4.1.1.15, 4.1.1.29). Catalysed by glutamate decarboxylase: Gad1; sulfinoalanine decarboxylase / aspartate 1-decarboxylase: 128861124, black.
* Cysteamine => Hypotaurine. Cysteamine + Oxygen <=> Hypotaurine (R02467, EC 1.13.11.19). Catalysed by cysteamine dioxygenase: 128859939.
